Organism: Ceratophyllum demersum
Source: MapMan bin assignment (PLAZA 5.0)

Genes assigned to this bin (12):
CDE08G1683, CDE10G1104, CDE04G2540, CDE04G3721, CDE10G0092, CDE02G0859, CDE03G0134, CDE06G1508, CDE06G2494, CDE05G0338, CDE02G4671, CDE05G1113

MapMan bin: RNA biosynthesis > transcriptional regulation > transcription factor (NAC)
Identifier: 15.5.17
Parent bin: RNA biosynthesis > transcriptional regulation
